Clusters of the STRING functional association network
Organism: Cajanus cajan
Each line gives the genes, then the name.

KK1_046911, KK1_037207, KK1_030003, KK1_027408, KK1_027113, KK1_025997, KK1_004592, KK1_023490, KK1_016669, KK1_017497, KK1_017566, KK1_012170, KK1_005452, KK1_007368, KK1_020445, KK1_020455 -> Sphingolipid metabolism
KK1_046911, KK1_037207, KK1_027113, KK1_025997, KK1_004592, KK1_023490, KK1_017497, KK1_012170, KK1_007368, KK1_020445, KK1_020455 -> Sphingolipid metabolism
KK1_046911, KK1_004592, KK1_023490, KK1_017497, KK1_007368 -> Alkaline ceramidase, plant, and Sphinganine kinase activity
KK1_029965, KK1_020204, KK1_020195, KK1_020200, KK1_020185 -> Glutamate decarboxylase
KK1_048635, KK1_036014, KK1_017724, KK1_017726, KK1_019383, KK1_007256 -> ELO family, conserved site, and N6-(Delta2-isopentenyl)-adenosine 5-monophosphate phosphoribohydrolase activity
KK1_044108, KK1_039084, KK1_034283, KK1_031751, KK1_031313, KK1_028939, KK1_025703, KK1_003421, KK1_004447, KK1_013840, KK1_016132, KK1_018995, KK1_006106, KK1_007532 -> Mixed, incl. Protein ENHANCED DISEASE RESISTANCE 2-like, and SPXM, SPX domain
KK1_039084, KK1_004447, KK1_013840, KK1_016132, KK1_007532 -> Protein ENHANCED DISEASE RESISTANCE 2-like, and SPXM, SPX domain
KK1_031751, KK1_031313, KK1_025703, KK1_003421, KK1_018995, KK1_006106 -> Mixed, incl. SPXM, SPX domain, and Transcription factor RADIALIS-like
KK1_042537, KK1_037134, KK1_036149, KK1_035456, KK1_034005, KK1_033007, KK1_031112, KK1_030648, KK1_028490, KK1_026861, KK1_014000, KK1_015165, KK1_016976, KK1_017151, KK1_017471, KK1_012368, KK1_012626, KK1_023936, KK1_021780, KK1_022060, KK1_008327, KK1_008497, KK1_008765, KK1_009825, KK1_005784, KK1_006606, KK1_006631, KK1_007318, KK1_007890, KK1_019929, KK1_019928, KK1_020959, KK1_050062 -> Fatty acid elongation, and Very-long-chain 3-ketoacyl-CoA synthase
KK1_037134, KK1_036149, KK1_035456, KK1_034005, KK1_033007, KK1_031112, KK1_030648, KK1_028490, KK1_026861, KK1_014000, KK1_015165, KK1_017151, KK1_012368, KK1_012626, KK1_023936, KK1_021780, KK1_022060, KK1_008497, KK1_008765, KK1_005784, KK1_006631, KK1_007318, KK1_007890, KK1_019929, KK1_019928, KK1_020959, KK1_050062 -> Fatty acid elongation, and Very-long-chain 3-ketoacyl-CoA synthase
KK1_036149, KK1_034005, KK1_033007, KK1_031112, KK1_030648, KK1_028490, KK1_017151, KK1_012368, KK1_012626, KK1_023936, KK1_021780, KK1_022060, KK1_008497, KK1_008765, KK1_005784, KK1_006631, KK1_007318, KK1_007890, KK1_019929, KK1_019928, KK1_020959, KK1_050062 -> Fatty acid elongation, and Very-long-chain 3-ketoacyl-CoA synthase
KK1_036149, KK1_034005, KK1_031112, KK1_028490, KK1_017151, KK1_012368, KK1_012626, KK1_023936, KK1_021780, KK1_008497, KK1_005784, KK1_007318, KK1_007890, KK1_019929, KK1_019928, KK1_020959 -> Fatty acid elongation, and Chalcone and stilbene synthases, C-terminal domain
KK1_036149, KK1_034005, KK1_028490, KK1_012368, KK1_012626, KK1_023936, KK1_021780, KK1_005784, KK1_019929, KK1_019928 -> Fatty acid elongation
KK1_036149, KK1_012626, KK1_023936, KK1_005784, KK1_019929 -> Ketoreductase activity, and 3-hydroxyacyl-CoA dehydratase activity
KK1_037190, KK1_003324, KK1_003925, KK1_017032, KK1_017791, KK1_012800, KK1_023814, KK1_010583, KK1_005954, KK1_006975 -> Mixed, incl. Ribosomal protein L13e, and Elongation factor 1-gamma, plant
KK1_042537, KK1_016976, KK1_017471, KK1_008327, KK1_009825, KK1_006606 -> Mixed, incl. Domain of unknown function (DUF3474), and WAX2 C-terminal domain
KK1_037190, KK1_003324, KK1_017791, KK1_012800, KK1_005954 -> Mixed, incl. Ribosomal protein L13e, and Elongation factor 1-gamma, plant
KK1_045992, KK1_042605, KK1_042403, KK1_036687, KK1_036028, KK1_036027, KK1_036037, KK1_034447, KK1_033308, KK1_031992, KK1_031743, KK1_031003, KK1_029547, KK1_029244, KK1_026615, KK1_015202, KK1_015523, KK1_023072, KK1_023025, KK1_017739, KK1_017741, KK1_018192, KK1_021961, KK1_008309, KK1_008775, KK1_009576, KK1_010259, KK1_007998, KK1_007997, KK1_021323 -> Mixed, incl. snRNA processing, and Xylan degradation
KK1_045992, KK1_042605, KK1_042403, KK1_036687, KK1_036028, KK1_036027, KK1_036037, KK1_034447, KK1_033308, KK1_031992, KK1_031743, KK1_031003, KK1_029547, KK1_015202, KK1_023072, KK1_023025, KK1_017739, KK1_017741, KK1_018192, KK1_008309, KK1_008775, KK1_009576, KK1_010259, KK1_007998, KK1_007997 -> Mixed, incl. Integrator complex, and Xylan degradation
KK1_045992, KK1_042605, KK1_042403, KK1_036687, KK1_036028, KK1_036027, KK1_036037, KK1_031992, KK1_031743, KK1_031003, KK1_029547, KK1_015202, KK1_023072, KK1_023025, KK1_017739, KK1_017741, KK1_018192, KK1_010259, KK1_007998, KK1_007997 -> Mixed, incl. Integrator complex, and SOSS complex
KK1_045992, KK1_042605, KK1_042403, KK1_036028, KK1_036027, KK1_036037, KK1_031992, KK1_031743, KK1_031003, KK1_029547, KK1_015202, KK1_023072, KK1_017739, KK1_017741, KK1_018192 -> Mixed, incl. Integrator complex, and SOSS complex
KK1_042605, KK1_036028, KK1_036027, KK1_036037, KK1_031743, KK1_031003, KK1_029547, KK1_015202, KK1_023072, KK1_018192 -> Integrator complex, and SOSS complex
KK1_042605, KK1_031743, KK1_015202, KK1_023072, KK1_018192 -> Beta-Casp domain, and Integrator complex
KK1_044777, KK1_040025, KK1_039233, KK1_039234, KK1_036342, KK1_034406, KK1_034409, KK1_034407, KK1_021622, KK1_010818, KK1_006302, KK1_007749, KK1_019873 -> Mixed, incl. Negative regulation of plant-type hypersensitive response, and Cellular response to water stimulus
KK1_044777, KK1_036342, KK1_034406, KK1_006302, KK1_007749 -> Cellular response to water stimulus, and Lipase, GDXG, putative histidine active site
KK1_040025, KK1_039234, KK1_021622, KK1_010818, KK1_019873 -> Negative regulation of plant-type hypersensitive response, and Rubber elongation factor
KK1_031571, KK1_027633, KK1_026342, KK1_004345, KK1_023301, KK1_018761, KK1_019462, KK1_019464, KK1_019658, KK1_022254, KK1_010235, KK1_010236, KK1_011270, KK1_006369, KK1_007154, KK1_007241, KK1_008272 -> Mixed, incl. Pepsin-like domain, plant, and Very-long-chain 3-ketoacyl-CoA synthase activity
KK1_031571, KK1_027633, KK1_023301, KK1_018761, KK1_019462, KK1_019464, KK1_019658, KK1_010236, KK1_011270, KK1_006369, KK1_007241, KK1_008272 -> Mostly uncharacterized, incl. Multicellular organismal movement, and Positive regulation of brassinosteroid mediated signaling pathway
KK1_027633, KK1_023301, KK1_018761, KK1_010236, KK1_011270, KK1_006369, KK1_007241 -> Mixed, incl. Multicellular organismal movement, and Chalcone and stilbene synthases, C-terminal domain
KK1_031571, KK1_019462, KK1_019464, KK1_019658, KK1_008272 -> Mixed, incl. Positive regulation of brassinosteroid mediated signaling pathway, and Eukaryotic aspartyl protease
KK1_040373, KK1_033624, KK1_032180, KK1_027511, KK1_026008, KK1_000023, KK1_001922, KK1_003024, KK1_003281, KK1_021686, KK1_022438, KK1_008721, KK1_048266 -> Mixed, incl. TBC/RABGAPs, and Nodulin-like
KK1_040373, KK1_033624, KK1_032180, KK1_003024, KK1_021686, KK1_008721, KK1_048266 -> Mixed, incl. TBC/RABGAPs, and Nodulin-like
KK1_046891, KK1_045667, KK1_039275, KK1_039285, KK1_039059, KK1_036896, KK1_034462, KK1_001324, KK1_002712, KK1_024185 -> Sulfation, and J-protein Zuotin/DnaJC2
KK1_039275, KK1_039285, KK1_039059, KK1_034462, KK1_001324 -> Sulfation, and Plant-type vacuole membrane
KK1_041883, KK1_038252, KK1_032186, KK1_000718, KK1_021979 -> Carbohydrate binding domain, and Tetrapeptide transporter, OPT1/isp4
KK1_045591, KK1_041189, KK1_039120, KK1_038687, KK1_037776, KK1_035842, KK1_035301, KK1_034882, KK1_034803, KK1_033678, KK1_032069, KK1_028336, KK1_027860, KK1_027158, KK1_025607, KK1_024796, KK1_001574, KK1_014224, KK1_015502, KK1_015511, KK1_015757, KK1_023734, KK1_016117, KK1_017299, KK1_018105, KK1_018710, KK1_018978, KK1_011531, KK1_012150, KK1_023815, KK1_022016, KK1_009207, KK1_010584, KK1_004877, KK1_005735, KK1_005923, KK1_007364, KK1_007759, KK1_008111, KK1_020000, KK1_020048, KK1_020955, KK1_021183, KK1_050036 -> Class I peroxisomal membrane protein import, and Peroxisomal membrane transport
KK1_041189, KK1_038687, KK1_037776, KK1_035842, KK1_035301, KK1_034882, KK1_034803, KK1_033678, KK1_032069, KK1_028336, KK1_027860, KK1_027158, KK1_025607, KK1_001574, KK1_014224, KK1_015502, KK1_015511, KK1_015757, KK1_017299, KK1_018105, KK1_018710, KK1_018978, KK1_011531, KK1_012150, KK1_023815, KK1_022016, KK1_009207, KK1_010584, KK1_004877, KK1_005735, KK1_005923, KK1_007364, KK1_007759, KK1_008111, KK1_020000, KK1_020048, KK1_020955, KK1_021183 -> Class I peroxisomal membrane protein import, and Peroxisomal membrane transport
KK1_041189, KK1_037776, KK1_035842, KK1_035301, KK1_034882, KK1_034803, KK1_033678, KK1_032069, KK1_028336, KK1_027860, KK1_027158, KK1_025607, KK1_001574, KK1_015502, KK1_015511, KK1_015757, KK1_018105, KK1_018978, KK1_011531, KK1_012150, KK1_023815, KK1_022016, KK1_009207, KK1_010584, KK1_004877, KK1_005735, KK1_005923, KK1_007759, KK1_008111, KK1_020000, KK1_020048, KK1_020955, KK1_021183 -> Class I peroxisomal membrane protein import, and Peroxisomal membrane transport
KK1_037776, KK1_035842, KK1_034882, KK1_034803, KK1_032069, KK1_028336, KK1_027860, KK1_027158, KK1_025607, KK1_001574, KK1_015502, KK1_015757, KK1_018978, KK1_011531, KK1_023815, KK1_022016, KK1_009207, KK1_010584, KK1_004877, KK1_005735, KK1_005923, KK1_008111, KK1_020048, KK1_020955, KK1_021183 -> Class I peroxisomal membrane protein import, and Protein import into peroxisome matrix
KK1_037776, KK1_035842, KK1_034882, KK1_034803, KK1_032069, KK1_028336, KK1_027860, KK1_027158, KK1_025607, KK1_001574, KK1_018978, KK1_011531, KK1_023815, KK1_009207, KK1_010584, KK1_004877, KK1_005923, KK1_008111, KK1_020955, KK1_021183 -> Peroxisome organization
